Organism: Candidatus Bipolaricaulis anaerobius, genome GCF_900465355.1 (Other_Bacteria); 1 of 18 orthologous groups of one pathway present.

- TraF, Type IV secretion/DNA transfer system protease TraF (COG4959): BARAN1_RS05845 (WP_122031614.1, 302 aa)
Not found in this genome: VirB1 (COG6031), VirB2 (COG3838), VirB3 (COG3702), VirB4 (COG3451), VirB5 (COG6032), VirB6 (COG3704), VirB7 (COG6033), VirB8 (COG3736), VirB9 (COG3504), VirB10 (COG2948), VirB11 (COG0630), VirD2 (COG3843), VirD4 (COG3505), VirJ (COG3946), TrbD (COG5268), TrbF (COG3701), TrbL (COG3846)

Pathway or system: Type IV secretion system.
